Pathway: O-Antigen nucleotide sugar biosynthesis - Photobacterium profundum
KEGG pathway ppr00541
Organism: Photobacterium profundum (Prokaryotes > Bacteria > other Gammaproteobacteria > Photobacterium)
Derived from the reference map by orthology, which does not show that the pathway is active here.
Class: Metabolism > Glycan biosynthesis and metabolism

ADP-LDmanHep biosynthesis, sedoheptulose-7P => ADP-LDmanHep (module M00064, complete in this genome):
1. Sedoheptulose 7-phosphate <=> D-glycero-beta-D-manno-Heptose 7-phosphate (R05645, EC 5.3.1.28). Catalysed by D-sedoheptulose 7-phosphate isomerase: VV2518 (PBPRA2913).
2. D-glycero-beta-D-manno-Heptose 7-phosphate => D-glycero-beta-D-manno-Heptose 1,7-bisphosphate. ATP + D-glycero-beta-D-manno-Heptose 7-phosphate <=> ADP + D-glycero-beta-D-manno-Heptose 1,7-bisphosphate (R05646, EC 2.7.1.167). Catalysed by D-beta-D-heptose 7-phosphate kinase / D-beta-D-heptose 1-phosphate adenosyltransferase: ECS3935 (PBPRA0449).
3. D-glycero-beta-D-manno-Heptose 1,7-bisphosphate => D-glycero-beta-D-manno-Heptose 1-phosphate. D-glycero-beta-D-manno-Heptose 1,7-bisphosphate + H2O <=> D-glycero-beta-D-manno-Heptose 1-phosphate + Orthophosphate (R05647, EC 3.1.3.82). Catalysed by D-glycero-D-manno-heptose 1,7-bisphosphate phosphatase: YAED (PBPRA2939).
4. D-glycero-beta-D-manno-Heptose 1-phosphate => ADP-D-glycero-beta-D-manno-heptose. ATP + D-glycero-beta-D-manno-Heptose 1-phosphate <=> Diphosphate + ADP-D-glycero-beta-D-manno-heptose (R05644, EC 2.7.7.70). Catalysed by D-beta-D-heptose 7-phosphate kinase / D-beta-D-heptose 1-phosphate adenosyltransferase: ECS3935.
5. ADP-D-glycero-beta-D-manno-heptose <=> ADP-L-glycero-beta-D-manno-heptose (R05176, EC 5.1.3.20). Catalysed by ADP-L-glycero-D-manno-heptose 6-epimerase: S4109 (PBPRA0220).

CMP-KDO biosynthesis, ribulose-5P => CMP-KDO (module M00063, complete in this genome):
1. D-Ribulose 5-phosphate <=> D-Arabinose 5-phosphate. D-Arabinose 5-phosphate <=> D-Ribulose 5-phosphate (R01530, EC 5.3.1.13). Catalysed by arabinose-5-phosphate isomerase: XCC2797 (PBPRA3250).
2. D-Arabinose 5-phosphate => 3-Deoxy-D-manno-octulosonate 8-phosphate. 3-Deoxy-D-manno-octulosonate 8-phosphate + Orthophosphate <=> Phosphoenolpyruvate + D-Arabinose 5-phosphate + H2O (R03254, EC 2.5.1.55). Catalysed by 2-dehydro-3-deoxyphosphooctonate aldolase (KDO 8-P synthase): PBPRA2841.
3. 3-Deoxy-D-manno-octulosonate 8-phosphate => 3-Deoxy-D-manno-octulosonate. 3-Deoxy-D-manno-octulosonate 8-phosphate + H2O <=> 3-Deoxy-D-manno-octulosonate + Orthophosphate (R03350, EC 3.1.3.45). Catalysed by 3-deoxy-D-manno-octulosonate 8-phosphate phosphatase (KDO 8-P phosphatase): SO3957 (PBPRA3251).
4. 3-Deoxy-D-manno-octulosonate => CMP-3-deoxy-D-manno-octulosonate. CTP + 3-Deoxy-D-manno-octulosonate <=> Diphosphate + CMP-3-deoxy-D-manno-octulosonate (R03351, EC 2.7.7.38). Catalysed by 3-deoxy-manno-octulosonate cytidylyltransferase (CMP-KDO synthetase): KDSB (PBPRA2382).

GDP-DDmanHep biosynthesis, sedoheptulose-7P => GDP-DDmanHep (module M01028, partly present):
1. Sedoheptulose 7-phosphate <=> D-glycero-alpha-D-manno-Heptose 7-phosphate (R09769, EC 5.3.1.28). Catalysed by D-sedoheptulose 7-phosphate isomerase: VV2518.
2. D-glycero-alpha-D-manno-Heptose 7-phosphate => D-glycero-alpha-D-manno-Heptose 1,7-bisphosphate. Reaction R09770. No gene is listed for this step.
3. D-glycero-alpha-D-manno-Heptose 1,7-bisphosphate => D-glycero-alpha-D-manno-Heptose 1-phosphate. D-glycero-alpha-D-manno-Heptose 1,7-bisphosphate + H2O <=> D-glycero-alpha-D-manno-Heptose 1-phosphate + Orthophosphate (R09771, EC 3.1.3.83). Catalysed by D-glycero-D-manno-heptose 1,7-bisphosphate phosphatase: YAED.
4. D-glycero-alpha-D-manno-Heptose 1-phosphate => GDP-D-glycero-alpha-D-manno-heptose. Reaction R09772. No gene is listed for this step.

Further reactions:
- UDP-N-acetyl-alpha-D-glucosamine => UDP-2-acetamido-2,6-dideoxy-beta-L-arabino-hexos-4-ulose. UDP-N-acetyl-alpha-D-glucosamine <=> UDP-2-acetamido-2,6-dideoxy-beta-L-arabino-hexos-4-ulose + H2O (R09697, EC 4.2.1.115). Catalysed by UDP-N-acetylglucosamine 4,6-dehydratase: WS2061 (PBPRA2711).
- UDP-N-acetyl-alpha-D-glucosamine => UDP-2-acetamido-4-dehydro-2,6-dideoxyglucose. UDP-N-acetyl-alpha-D-glucosamine <=> UDP-2-acetamido-4-dehydro-2,6-dideoxyglucose + H2O (R10266, EC 4.2.1.135). Catalysed by UDP-N-acetylglucosamine 4,6-dehydratase: WBGZ (PBPRA2698).
- UDP-glucose => UDP-glucuronate. UDP-glucose + H2O + 2 NAD+ <=> UDP-glucuronate + 2 NADH + 2 H+ (R00286, EC 1.1.1.22). Catalysed by UDPglucose 6-dehydrogenase: NE1343 (PBPRA2657), UGD (PBPRA2675).
- N-Acetyl-D-mannosamine => N-Acetyl-D-mannosamine 6-phosphate. ATP + N-Acetyl-D-mannosamine <=> ADP + N-Acetyl-D-mannosamine 6-phosphate (R02705, EC 2.7.1.60). Catalysed by N-acylmannosamine kinase: PBPRA2284.
- Pseudaminic acid => CMP-pseudaminic acid. Pseudaminic acid + CTP <=> CMP-pseudaminic acid + Diphosphate (R09843, EC 2.7.7.81). Catalysed by pseudaminic acid cytidylyltransferase: HH0900 (PBPRA2709).
- N-Acetylneuraminate => N-Acetyl-D-mannosamine. N-Acetylneuraminate <=> N-Acetyl-D-mannosamine + Pyruvate (R01811, EC 4.1.3.3). Catalysed by N-acetylneuraminate lyase: NANA (PBPRA2287).
- D-Glucose 1-phosphate <=> UDP-glucose. UTP + D-Glucose 1-phosphate <=> Diphosphate + UDP-glucose (R00289, EC 2.7.7.9). Catalysed by UTP--glucose-1-phosphate uridylyltransferase: Y2631 (PBPRA2642), SO1665 (PBPRA2674).
- N-Acetyl-alpha-D-glucosamine 1-phosphate => UDP-N-acetyl-alpha-D-glucosamine. UTP + N-Acetyl-alpha-D-glucosamine 1-phosphate <=> Diphosphate + UDP-N-acetyl-alpha-D-glucosamine (R00416, EC 2.7.7.23). Catalysed by bifunctional UDP-N-acetylglucosamine pyrophosphorylase / glucosamine-1-phosphate N-acetyltransferase: T3657 (PBPRA3601).

Modules complete in this genome:
- CMP-KDO biosynthesis, ribulose-5P => CMP-KDO (M00063)
- ADP-LDmanHep biosynthesis, sedoheptulose-7P => ADP-LDmanHep (M00064)
